Organism: Caryophanon tenue. Proteins placed by automatic annotation (unreviewed entries).

Member: gamma-glutamyltransferase (EC 2.3.2.2); glutathione gamma-glutamate hydrolase (EC 3.4.19.13). Genes: A6M13_11940 (A0A1C0YID3)
  an N-terminal (5-L-glutamyl)-[peptide] + an alpha-amino acid = 5-L-glutamyl amino acid + an N-terminal L-alpha-aminoacyl-[peptide] [RHEA:23904]
  glutathione + H2O = L-cysteinylglycine + L-glutamate [RHEA:28807]
  an S-substituted glutathione + H2O = an S-substituted L-cysteinylglycine + L-glutamate [RHEA:59468]

Pathway: glutathione metabolism (sulfur metabolism) in Caryophanon tenue.
